One subsystem of Chlorella Ohadii GEM (fayazsoleymani/c_ohadii_GEM), a genome-scale metabolic model of Chlorella ohadii: 3 reactions and 2 genes.
The model file names no subsystems; reactions are grouped by the subsystem or pathway that their identifiers have in BiGG, VMH, KEGG or MetaCyc, so a group may be only a fragment of its pathway.

- 2-oxoglutarate [cytoplasm] + (2S)-eriodictyol [cytoplasm] + oxygen [cytoplasm] + 6.71957e-05 prot_KAI7845572.1 [0] -> CO2 [cytoplasm] + (+)-taxifolin [cytoplasm] + succinate [cytoplasm]. eriodictyol,2-oxoglutarate:oxygen oxidoreductase;flavanone 3beta-hydroxylase (EC 1.14.11.9), encoded by KAI7836152.1.
- (+)-dihydrokaempferol [endoplasmicReticulum] + H+ [endoplasmicReticulum] + NADPH [endoplasmicReticulum] + 2.41865e-05 prot_KAI7838795.1 [0] -> (2R,3S,4S)-leucopelargonidin [endoplasmicReticulum] + NADP+ [endoplasmicReticulum]. (+)-dihydrokaempferol 4-reductase (EC 1.1.1.219), encoded by KAI7843560.1.
- 2 H+ [endoplasmicReticulum] + NADPH [endoplasmicReticulum] + (+)-taxifolin [endoplasmicReticulum] + 2.80682e-05 prot_KAI7846119.1 [0] -> (2R,3S,4S)-leucocyanidin [endoplasmicReticulum] + NADP+ [endoplasmicReticulum]. dihydroquercetin 4-reductase;(+)-taxifolin 4-reductase (EC 1.1.1.219), encoded by KAI7843560.1.

Subsystem: leucopelargonidin and leucocyanidin biosynthesis